Organism: Secale cereale
Source: MapMan bin assignment (PLAZA 5.0)

Genes assigned to this bin (3):
- GWHGASIY015625
- GWHGASIY022095
- GWHGASIY041088

MapMan bin: RNA biosynthesis > RNA polymerase II-dependent transcription > transcription co-activation > MEDIATOR complex > head module > component MED17
Identifier: 15.3.4.4.1.4
Parent bin: RNA biosynthesis > RNA polymerase II-dependent transcription > transcription co-activation > MEDIATOR complex > head module
